Organism: Lophotis ruficrista. Proteins placed by automatic annotation (unreviewed entries).

Member: purine-nucleoside phosphorylase (EC 2.4.2.1). Genes: Pnp (LOPRUF_R04870, A0A7K8K3C5)
  guanosine + phosphate = alpha-D-ribose 1-phosphate + guanine [RHEA:13233]
  inosine + phosphate = alpha-D-ribose 1-phosphate + hypoxanthine [RHEA:27646]
  2'-deoxyinosine + phosphate = 2-deoxy-alpha-D-ribose 1-phosphate + hypoxanthine [RHEA:27750]
  2'-deoxyguanosine + phosphate = 2-deoxy-alpha-D-ribose 1-phosphate + guanine [RHEA:27738]

Pathway: purine nucleoside salvage (purine metabolism) in Lophotis ruficrista.
